Coenzyme F0 biosynthesis in Micromonospora deserti

Class: Cofactor biosynthesis. Proteins placed by automatic annotation (unreviewed entries).

Member: 7,8-didemethyl-8-hydroxy-5-deazariboflavin synthase (EC 4.3.1.32). Genes: cofG (C1I99_31375, A0A2W2B9G9)
  5-amino-5-(4-hydroxybenzyl)-6-(D-ribitylimino)-5,6-dihydrouracil + S-adenosyl-L-methionine = 7,8-didemethyl-8-hydroxy-5-deazariboflavin + 5'-deoxyadenosine + L-methionine + NH4(+) + H(+) [RHEA:55204]
